L-leucine biosynthesis in Thiomicrospira aerophila AL3

Class: Amino-acid biosynthesis. Proteins placed by automatic annotation (unreviewed entries).

Sub-pathway: L-leucine from 3-methyl-2-oxobutanoate
Step 1 of 4: 2-isopropylmalate synthase (EC 2.3.3.13). Genes: leuA (THIAE_01315, W0DTH2)
  3-methyl-2-oxobutanoate + acetyl-CoA + H2O = (2S)-2-isopropylmalate + CoA + H(+) [RHEA:21524]
Step 2 of 4: 3-isopropylmalate dehydratase (EC 4.2.1.33). Genes: leuD (THIAE_06475, W0DSM2), leuC (THIAE_06480, W0DVY8)
  (2R,3S)-3-isopropylmalate = (2S)-2-isopropylmalate [RHEA:32287]
Step 3 of 4: 3-isopropylmalate dehydrogenase (EC 1.1.1.85). Genes: leuB (THIAE_06470, W0DX45)
  (2R,3S)-3-isopropylmalate + NAD(+) = 4-methyl-2-oxopentanoate + CO2 + NADH [RHEA:32271]
Step 4 of 4: branched-chain-amino-acid transaminase (EC 2.6.1.42). Genes: ilvE (THIAE_08300, W0DT33)
  L-valine + 2-oxoglutarate = 3-methyl-2-oxobutanoate + L-glutamate [RHEA:24813]
  L-isoleucine + 2-oxoglutarate = (S)-3-methyl-2-oxopentanoate + L-glutamate [RHEA:24801]
  L-leucine + 2-oxoglutarate = 4-methyl-2-oxopentanoate + L-glutamate [RHEA:18321]
